One subsystem of EMBL GEMs Vibrio proteolyticus NBRC 13287, a genome-scale metabolic model of Vibrio proteolyticus NBRC 13287: 43 reactions and 40 genes.
The model file names no subsystems; reactions are grouped by the subsystem or pathway that their identifiers have in BiGG, VMH, KEGG or MetaCyc, so a group may be only a fragment of its pathway.

1. Acetaldehyde reversible transport
   Acetaldehyde [extracellular space] ⇌ Acetaldehyde [cytosol]
   Genes: none (spontaneous)

2. Adenine transport in via proton symport
   Adenine [extracellular space] + H+ [extracellular space] → Adenine [cytosol] + H+ [cytosol]
   Genes: WP_021704634.1

3. 2 oxoglutarate reversible transport via symport
   2-Oxoglutarate [extracellular space] + H+ [extracellular space] ⇌ 2-Oxoglutarate [cytosol] + H+ [cytosol]
   Genes: WP_021704818.1

4. L alanine reversible transport via proton symport
   L-Alanine [extracellular space] + H+ [extracellular space] ⇌ L-Alanine [cytosol] + H+ [cytosol]
   Genes: WP_021705964.1 or WP_021706619.1

5. Alanine-Sodium symporter
   L-Alanine [extracellular space] + Sodium [extracellular space] → L-Alanine [cytosol] + Sodium [cytosol]
   Genes: WP_021703470.1

6. L-asparate transport via proton symport (3 H)
   L-Aspartate [extracellular space] + 3 H+ [extracellular space] → L-Aspartate [cytosol] + 3 H+ [cytosol]
   Genes: WP_021706048.1

7. Lysine/Cadaverine antiporter
   1,5-Diaminopentane [cytosol] + H+ [extracellular space] + L-Lysine [extracellular space] → H+ [cytosol] + L-Lysine [cytosol] + 1,5-Diaminopentane [extracellular space]
   Genes: WP_021707216.1

8. Choline transport via proton symport
   Choline [extracellular space] + H+ [extracellular space] ⇌ Choline [cytosol] + H+ [cytosol]
   Genes: WP_021705142.1

9. CO2 transporter via diffusion
   CO2 [extracellular space] ⇌ CO2 [cytosol]
   Genes: none (spontaneous)

10. Deoxyadenosine transport in via proton symport
   Deoxyadenosine [extracellular space] + H+ [extracellular space] → Deoxyadenosine [cytosol] + H+ [cytosol]
   Genes: WP_021705960.1

11. Deoxycytidine transport in via proton symport
   Deoxycytidine [extracellular space] + H+ [extracellular space] → Deoxycytidine [cytosol] + H+ [cytosol]
   Genes: WP_021705960.1

12. D lactate transport via proton symport
   H+ [extracellular space] + D-Lactate [extracellular space] ⇌ H+ [cytosol] + D-Lactate [cytosol]
   Genes: WP_021706361.1

13. Deoxyuridine transport in via proton symport
   Deoxyuridine [extracellular space] + H+ [extracellular space] → Deoxyuridine [cytosol] + H+ [cytosol]
   Genes: WP_021705960.1

14. Ethanolamine transport via diffusion  extracellular
   Ethanolamine [extracellular space] ⇌ Ethanolamine [cytosol]

15. Formate transport via diffusion
   Formate [extracellular space] ⇌ Formate [cytosol]
   Genes: WP_040902261.1

16. Fumarate transport via proton symport (3 H)
   Fumarate [extracellular space] + 3 H+ [extracellular space] → Fumarate [cytosol] + 3 H+ [cytosol]
   Genes: WP_021705308.1 or WP_021706048.1

17. Glyceraldehyde facilitated diffusion
   D-Glyceraldehyde [extracellular space] ⇌ D-Glyceraldehyde [cytosol]
   Genes: WP_021705920.1

18. Glycerol transport via channel
   Glycerol [cytosol] ⇌ Glycerol [extracellular space]
   Genes: WP_021705920.1

19. Glycine reversible transport via proton symport
   Glycine [extracellular space] + H+ [extracellular space] ⇌ Glycine [cytosol] + H+ [cytosol]
   Genes: WP_021705964.1

20. Guanine reversible transport via proton symport
   Guanine [extracellular space] + H+ [extracellular space] → Guanine [cytosol] + H+ [cytosol]
   Genes: WP_021704634.1

21. H2O transport via diffusion
   H2O [extracellular space] ⇌ H2O [cytosol]
   Genes: WP_021703918.1 (can also be spontaneous)

22. H2St
   Hydrogen sulfide [extracellular space] ⇌ Hydrogen sulfide [cytosol]
   Genes: none (spontaneous)

23. Potassium reversible transport  via proton symport
   H+ [extracellular space] + Potassium [extracellular space] → H+ [cytosol] + Potassium [cytosol]
   Genes: WP_021703794.1 or WP_021706053.1 or WP_021706992.1 or WP_021707056.1 or (WP_021706053.1 and WP_021706054.1)

24. Malate transport via proton symport (3 H)
   3 H+ [extracellular space] + L-Malate [extracellular space] → 3 H+ [cytosol] + L-Malate [cytosol]
   Genes: WP_021706048.1

25. Maltopentaose transport via ABC system
   ATP [cytosol] + H2O [cytosol] + Maltopentaose [extracellular space] → ADP [cytosol] + H+ [cytosol] + Maltopentaose [cytosol] + Phosphate [cytosol]
   Genes: WP_021704905.1 and WP_021704907.1 and WP_021704908.1 and WP_021705990.1 and WP_040902432.1

26. Maltotetraose transport via ABC system, EC 3.6.3
   ATP [cytosol] + H2O [cytosol] + Maltotetraose [extracellular space] → ADP [cytosol] + H+ [cytosol] + Maltotetraose [cytosol] + Phosphate [cytosol]
   Genes: WP_021704905.1 and WP_021704907.1 and WP_021704908.1 and WP_021705990.1 and WP_040902432.1

27. Mannose-6-phosphate transport via phosphate antiport
   2 Phosphate [cytosol] + D-Mannose 6-phosphate [extracellular space] → D-Mannose 6-phosphate [cytosol] + 2 Phosphate [extracellular space]
   Genes: WP_021706478.1

28. Sodium proton antiporter  HNA is 11
   Sodium [cytosol] + H+ [extracellular space] → H+ [cytosol] + Sodium [extracellular space]
   Genes: WP_021703364.1 or WP_021707089.1 or WP_021707232.1

29. Sodium proton antiporter (H:NA is 1.5)
   2 Sodium [cytosol] + 3 H+ [extracellular space] → 3 H+ [cytosol] + 2 Sodium [extracellular space]
   Genes: WP_021703813.1 or WP_021704161.1

30. Ammonia reversible transport
   Ammonium [extracellular space] ⇌ Ammonium [cytosol]
   Genes: WP_021705721.1 (can also be spontaneous)

31. O2 transport  diffusion
   O2 [extracellular space] ⇌ O2 [cytosol]
   Genes: none (spontaneous)

32. Phosphate reversible transport via symport
   H+ [extracellular space] + Phosphate [extracellular space] ⇌ H+ [cytosol] + Phosphate [cytosol]
   Genes: WP_021705506.1 or WP_021706930.1 or WP_021707379.1

33. Pantothenate sodium symporter
   Sodium [extracellular space] + (R)-Pantothenate [extracellular space] ⇌ Sodium [cytosol] + (R)-Pantothenate [cytosol]
   Genes: WP_021703644.1

34. L proline reversible transport via proton symport
   H+ [extracellular space] + L-Proline [extracellular space] ⇌ H+ [cytosol] + L-Proline [cytosol]
   Genes: WP_021706279.1

35. Na+/Proline-L symporter
   Sodium [extracellular space] + L-Proline [extracellular space] → Sodium [cytosol] + L-Proline [cytosol]
   Genes: WP_021706279.1

36. L-serine via sodium symport
   Sodium [extracellular space] + L-Serine [extracellular space] → Sodium [cytosol] + L-Serine [cytosol]
   Genes: WP_021706254.1

37. Spermidine transport out via proton antiport
   Spermidine [cytosol] + H+ [extracellular space] → H+ [cytosol] + Spermidine [extracellular space]
   Genes: WP_021705570.1

38. Succintate transport via proton symport (3 H)
   3 H+ [extracellular space] + Succinate [extracellular space] → 3 H+ [cytosol] + Succinate [cytosol]
   Genes: WP_021706048.1

39. Succinate transport via proton symport
   H+ [extracellular space] + Succinate [extracellular space] ⇌ H+ [cytosol] + Succinate [cytosol]
   Genes: WP_021706634.1

40. L-threonine  via sodium symport
   Sodium [extracellular space] + L-Threonine [extracellular space] → Sodium [cytosol] + L-Threonine [cytosol]
   Genes: WP_021706254.1

41. Uracil transport via facilated diffusion
   Uracil [extracellular space] ⇌ Uracil [cytosol]
   Genes: WP_021704385.1

42. Urea transport via facilitate diffusion
   Urea [extracellular space] ⇌ Urea [cytosol]
   Genes: WP_021705920.1

43. Uridine transport in via proton symport
   H+ [extracellular space] + Uridine [extracellular space] → H+ [cytosol] + Uridine [cytosol]
   Genes: WP_021705960.1

Genes: WP_021704634.1, WP_021704818.1, WP_021705964.1, WP_021706619.1, WP_021703470.1, WP_021706048.1, WP_021707216.1, WP_021705142.1, WP_021705960.1, WP_021706361.1, WP_040902261.1, WP_021705308.1, WP_021705920.1, WP_021703918.1, WP_021703794.1, WP_021706053.1, WP_021706992.1, WP_021707056.1, WP_021706054.1, WP_021704905.1, WP_021704907.1, WP_021704908.1, WP_021705990.1, WP_040902432.1, WP_021706478.1, WP_021703364.1, WP_021707089.1, WP_021707232.1, WP_021703813.1, WP_021704161.1, WP_021705721.1, WP_021705506.1, WP_021706930.1, WP_021707379.1, WP_021703644.1, WP_021706279.1, WP_021706254.1, WP_021705570.1, WP_021706634.1, WP_021704385.1

Subsystem: Transport, extracellular